Polypeptide chain elongation in Bacteroides acidifaciens

Class: Protein biosynthesis. Proteins placed by automatic annotation (unreviewed entries).

Other members. Genes: efp (E5356_07095, A0A3L7Z0A8)
